One subsystem of Gut microbiome atlas model msp_0996, a genome-scale metabolic model of unclassified Clostridiales 4 (metagenomic species pangenome msp_0996): 5 reactions.
The model file names no subsystems; reactions are grouped by the subsystem or pathway that their identifiers have in BiGG, VMH, KEGG or MetaCyc, so a group may be only a fragment of its pathway.

- NAD + CoA + Acetaldehyde => NADH + Acetyl-CoA + H+ in the cytosol. acetaldehyde:NAD+ oxidoreductase (CoA-acetylating) (EC 1.2.1.10), no gene assigned.
- CoA + 3-Oxoadipyl-CoA => Acetyl-CoA + Succinyl-CoA in the cytosol. Succinyl-CoA:acetyl-CoA C-acyltransferase (EC 2.3.1.16, 2.3.1.174), no gene assigned.
- H2O + H+ + 2-Phenylacetamide <=> NH3 + PACT in the cytosol. 2-phenylacetamide amidohydrolase (EC 3.5.1.4), no gene assigned.
- ATP + CoA + PACT => PPi + AMP + Phenylacetyl-CoA in the cytosol. Phenylacetate:CoA ligase (EC 6.2.1.30), no gene assigned.
- NADH + H+ + 3-Oxoadipyl-CoA => NAD + (3S)-3-Hydroxyadipyl-CoA in the cytosol. (S)-3-hydroxyacyl-CoA:NAD+ oxidoreductase (EC 1.1.1.35), no gene assigned.

Subsystem: Phenylalanine metabolism